# Ribosome biogenesis in eukaryotes - Vairimorpha ceranae
KEGG pathway nce03008
Organism: Vairimorpha ceranae (Eukaryotes > Fungi > Fungi incertae sedis > Microsporidia)
Derived from the reference map by orthology, which does not show that the pathway is active here.
Class: Genetic Information Processing > Translation

Ribosomes are the cellular factories responsible for making proteins. In eukaryotes, ribosome biogenesis involves the production and correct assembly of four rRNAs and about 80 ribosomal proteins. It requires hundreds of factors not present in the mature particle. In the absence of these proteins, ribosome biogenesis is stalled and cell growth is terminated even under optimal growth conditions. The primary pre-rRNA transcript is assembled into the 90S pre-ribosome, which contains both 40S and 60S assembly factors. Within this complex, the pre-rRNA is cleaved. pre-60S ribosomes are subjected to several sequential processing steps in the nucleoplasm involving numerous assembly intermediates before it is exported to the cytoplasm and matured into the 60S ribosomal subunit. The pre-40S ribosome is matured to the small ribosomal subunit in the cytoplasm by cleavage.

Genes
  NCER_100185: hypothetical protein [K03115]
  NCER_100750: hypothetical protein [K03097; EC 2.7.11.1]
  NCER_101011: hypothetical protein [K14549]
  NCER_100967: hypothetical protein [K14554]
  NCER_101106: hypothetical protein [K14557]
  NCER_100209: hypothetical protein [K14558]
  NCER_100459: hypothetical protein [K14560]
  NCER_101678: hypothetical protein [K14561]
  NCER_101508: hypothetical protein [K14561]
  NCER_100643: hypothetical protein [K14563; EC 2.1.1.-]
  NCER_101538: hypothetical protein [K14564]
  NCER_100904: hypothetical protein [K14565]
  NCER_101542: hypothetical protein [K12845]
  NCER_101177: hypothetical protein [K11128]
  NCER_101287: hypothetical protein [K14567]
  NCER_101666: hypothetical protein [K14568; EC 2.1.1.260]
  NCER_100115: hypothetical protein [K14569]
  NCER_100065: hypothetical protein [K14521; EC 2.3.1.-]
  NCER_100334: hypothetical protein [K11108]
  NCER_101268: hypothetical protein [K03539; EC 3.1.26.5]
  NCER_100757: hypothetical protein [K14570; EC 3.1.-.-]
  NCER_101421: hypothetical protein [K06943]
  NCER_102246: hypothetical protein [K14537]
  NCER_100057: hypothetical protein [K14572]
  NCER_101065: hypothetical protein [K11883]
  NCER_100199: hypothetical protein [K14758; EC 2.7.11.1]
  NCER_101711: hypothetical protein [K07936]
  NCER_100029: hypothetical protein [K14290]
  NCER_101899: hypothetical protein [K03264]
  NCER_102238: hypothetical protein [K14574]
  NCER_100699: hypothetical protein [K14539; EC 3.6.1.-]
  NCER_100129: hypothetical protein [K07178; EC 2.7.11.1]
  NCER_100558: hypothetical protein [K07179; EC 2.7.11.1]
